Methylerythritol phosphate pathway

Organism: Rosa chinensis
Source: Plant Reactome R-RCH-1119464; GO: isopentenyl diphosphate biosynthetic process, methylerythritol phosphate pathway (GO:0019288)

Inferred computationally, by protein orthology, from the curated rice pathway; names of forms and residue numbers follow that pathway's proteins.

Parent pathway: Cofactor biosyntheses

Steps, following the curated links (steps without a link are placed after those that make their inputs):

Step 1. 2-C-methyl-D-erythritol 4-phosphate cytidylyltransferase
Inputs: 2-C-methyl-D-erythritol-4-phosphate + CTP
Outputs: 4-(cytidine 5'-diphospho)-2-C-methyl-D-erythritol + PPi
Takes place in: plastid stroma
Catalysed by: LOC112176125, 2-C-methyl-D-erythritol 4-phosphate cytidylyltransferase activity (EC 2.7.7.60)
Where:
  2-C-methyl-D-erythritol-4-phosphate = 2-C-methyl-D-erythritol 4-(dihydrogen phosphate)
  4-(cytidine 5'-diphospho)-2-C-methyl-D-erythritol = 4-CDP-2-C-methyl-D-erythritol
Leads to: step 2

Step 2. 4-(cytidine 5'-diphospho)-2-C-methyl-D-erythritol kinase
Inputs: 4-(cytidine 5'-diphospho)-2-C-methyl-D-erythritol + ATP
Outputs: 2-phospho-4-(cytidine 5'-diphospho)-2-C-methyl-D-erythritol + ADP
Takes place in: plastid stroma
Catalysed by: LOC112167935, 4-(cytidine 5'-diphospho)-2-C-methyl-D-erythritol kinase activity (EC 2.7.1.148)
Where:
  2-phospho-4-(cytidine 5'-diphospho)-2-C-methyl-D-erythritol = 4-CDP-2-C-methyl-D-erythritol 2-phosphate
Leads to: step 3

Step 3. 2-C-methyl-D-erythritol 2,4-cyclodiphosphate synthase
Inputs: 2-phospho-4-(cytidine 5'-diphospho)-2-C-methyl-D-erythritol
Outputs: 2-C-methyl-D-erythritol-2,4-cyclodiphosphate + cytidine 5'-monophosphate
Takes place in: plastid stroma
Catalysed by: 2-C-methyl-D-erythritol 2,4-cyclodiphosphate synthase., 2-C-methyl-D-erythritol 2,4-cyclodiphosphate synthase activity (EC 4.6.1.12)
Where:
  2-C-methyl-D-erythritol-2,4-cyclodiphosphate = 2-C-methyl-D-erythritol 2,4-cyclic diphosphate
  2-C-methyl-D-erythritol 2,4-cyclodiphosphate synthase. = any of LOC112176507, Homologues of eukaryotic aspartyl protease domain containing protein (LOC_OS07G40260.1)
  Homologues of eukaryotic aspartyl protease domain containing protein (LOC_OS07G40260.1) = any of LOC112186578, LOC112173681
Leads to: step 4

Step 4. 1-hydroxy-2-methyl-2-(E)-butenyl 4-diphosphate+H2O+a protein disulfide->2-C-methyl-D-erythritol-2,4-cyclodiphosphate+a protein dithiol
Inputs: 2-C-methyl-D-erythritol-2,4-cyclodiphosphate + a protein dithiol
Outputs: 1-hydroxy-2-methyl-2-(E)-butenyl 4-diphosphate + a protein disulfide + H2O
Takes place in: plastid stroma
Catalysed by: LOC112165106, oxidoreductase activity, acting on CH or CH2 groups, disulfide as acceptor (EC 1.17.4)
Where:
  a protein dithiol = protein dithiol
  1-hydroxy-2-methyl-2-(E)-butenyl 4-diphosphate = (2E)-4-hydroxy-3-methylbut-2-en-1-yl diphosphate
  a protein disulfide = protein disulfide

Step 5. 1-hydroxy-2-methyl-2-(E)-butenyl 4-diphosphate+NAD(P)H+H+->delta3-isopentenyl-PP+NAD(P)++H2O
Inputs: 1-hydroxy-2-methyl-2-(E)-butenyl 4-diphosphate + NAD(P)H + H+
Outputs: IPPP + H2O + NAD(P)+
Takes place in: plastid stroma
Catalysed by: Homologues of 4-hydroxy-3-methylbut-2-enyl diphosphate reductase (LOC_OS03G52170.1), 4-hydroxy-3-methylbut-2-enyl diphosphate reductase activity (EC 1.17.7.4)
Where:
  NAD(P)H = any of NADH, NADPH
  IPPP = isopentenyl diphosphate(3-)
  NAD(P)+ = any of NAD+, NADP+
  Homologues of 4-hydroxy-3-methylbut-2-enyl diphosphate reductase (LOC_OS03G52170.1) = any of LOC112174349, LOC112170943
Leads to: step 6
Leads on, in another pathway, to: isopentenyl-diphosphate delta-isomerase (in Mevalonate pathway)

Step 6. Isopentenyl-diphosphate delta-isomerase
Inputs: IPPP
Outputs: DMAPP
Takes place in: plastid stroma
Where:
  DMAPP = prenyl diphosphate
Follows, from another pathway: diphosphomevalonate decarboxylase (in Mevalonate pathway)

Step 7. 1-hydroxy-2-methyl-2-(E)-butenyl 4-diphosphate+NAD(P)H+H+->dimethylallyl-PP+NAD(P)++H2O
Inputs: 1-hydroxy-2-methyl-2-(E)-butenyl 4-diphosphate + NAD(P)H + H+
Outputs: DMAPP + NAD(P)+ + H2O
Takes place in: plastid stroma
Catalysed by: Homologues of 4-hydroxy-3-methylbut-2-enyl diphosphate reductase (LOC_OS03G52170.1), 4-hydroxy-3-methylbut-2-enyl diphosphate reductase activity (EC 1.17.7.4)

Step 8. 1-deoxy-D-xylulose-5-phosphate synthase
Inputs: GA3P + PYR
Outputs: 1-deoxy-D-xylulose 5-phosphate + CO2
Takes place in: plastid stroma
Catalysed by: 1-deoxy-D-xylulose-5-phosphate synthase, 1-deoxy-D-xylulose-5-phosphate synthase activity (EC 2.2.1.7)
Where:
  GA3P = D-glyceraldehyde 3-phosphate(2-)
  PYR = pyruvate
  1-deoxy-D-xylulose-5-phosphate synthase = any of LOC112173543, RchiOBHm_Chr4g0403701

Members (10): LOC112165106, LOC112167935, LOC112170943, LOC112173543, LOC112173681, LOC112174349, LOC112176125, LOC112176507, LOC112186578, RchiOBHm_Chr4g0403701